DNA replication - Leisingera sp. NJS204
KEGG pathway lej03030
Organism: Leisingera sp. NJS204 (Prokaryotes > Bacteria > Alphaproteobacteria > Leisingera)
Genes are placed on KEGG's reference pathway by orthology. The organism may not use every step.
Class: Genetic Information Processing > Replication and repair

A complex network of interacting proteins and enzymes is required for DNA replication. Generally, DNA replication follows a multistep enzymatic pathway. At the DNA replication fork, a DNA helicase (DnaB or MCM complex) precedes the DNA synthetic machinery and unwinds the duplex parental DNA in cooperation with the SSB or RPA. On the leading strand, replication occurs continuously in a 5 to 3 direction, whereas on the lagging strand, DNA replication occurs discontinuously by synthesis and joining of short Okazaki fragments. In prokaryotes, the leading strand replication apparatus consists of a DNA polymerase (pol III core), a sliding clamp (beta), and a clamp loader (gamma delta complex). The DNA primase (DnaG) is needed to form RNA primers. Normally, during replication of the lagging-strand DNA template, an RNA primer is removed either by an RNase H or by the 5 to 3 exonuclease activity of DNA pol I, and the DNA ligase joins the Okazaki fragments. In eukaryotes, three DNA polymerases (alpha, delta, and epsilon) have been identified. DNA primase forms a permanent complex with DNA polymerase alpha. PCNA and RFC function as a clamp and a clamp loader. FEN 1 and RNase H1 remove the RNA from the Okazaki fragments and DNA ligase I joins the DNA.

Genes
  ETW24_19985: DNA polymerase III subunit epsilon [K02342; EC 2.7.7.7]
  ETW24_08735: 3'-5' exonuclease [K02342; EC 2.7.7.7]
  ETW24_05340: DNA polymerase III subunit alpha [K02337; EC 2.7.7.7]
  ETW24_03335: DNA polymerase III subunit gamma/tau [K02343; EC 2.7.7.7]
  ETW24_14190: DNA polymerase III subunit delta' [K02341; EC 2.7.7.7]
  ETW24_18785: DNA polymerase III subunit delta [K02340; EC 2.7.7.7]
  ETW24_11425: DNA polymerase III subunit chi [K02339; EC 2.7.7.7]
  ETW24_18620: DNA polymerase III subunit beta [K02338; EC 2.7.7.7]
  ETW24_12465: replicative DNA helicase [K02314; EC 5.6.2.3]
  ETW24_13755: DNA primase [K02316; EC 2.7.7.101]
  ssb (ETW24_08790): single-stranded DNA-binding protein [K03111]
  ETW24_00705: ribonuclease HI [K03469; EC 3.1.26.4]
  ETW24_18890: ribonuclease HII [K03470; EC 3.1.26.4]
  polA (ETW24_18360): DNA polymerase I [K02335; EC 2.7.7.7]
  ligA (ETW24_08955): NAD-dependent DNA ligase LigA [K01972; EC 6.5.1.2]
